ADP-L-glycero-beta-D-manno-heptose biosynthesis in Methyloprofundus sedimenti

Class: Nucleotide-sugar biosynthesis. Proteins placed by automatic annotation (unreviewed entries).

Sub-pathway: ADP-L-glycero-beta-D-manno-heptose from D-glycero-beta-D-manno-heptose 7-phosphate
Step 3 of 4: D-glycero-beta-D-manno-heptose 1-phosphate adenylyltransferase (EC 2.7.7.70); D-glycero-beta-D-manno-heptose-7-phosphate kinase (EC 2.7.1.167). Genes: hldE (AU255_01475, A0A1V8M5D0)
  D-glycero-beta-D-manno-heptose 1-phosphate + ATP + H(+) = ADP-D-glycero-beta-D-manno-heptose + diphosphate [RHEA:27465]
  D-glycero-beta-D-manno-heptose 7-phosphate + ATP = D-glycero-beta-D-manno-heptose 1,7-bisphosphate + ADP + H(+) [RHEA:27473]
Step 4 of 4: ADP-glyceromanno-heptose 6-epimerase (EC 5.1.3.20). Genes: hldD (AU255_01470, A0A1V8M4W9)
  ADP-D-glycero-beta-D-manno-heptose = ADP-L-glycero-beta-D-manno-heptose [RHEA:17577]
